# Carbon fixation in photosynthetic organisms - Ketogulonicigenium robustum
KEGG pathway kro00710
Organism: Ketogulonicigenium robustum (Prokaryotes > Bacteria > Alphaproteobacteria > Ketogulonicigenium)
Derived from the reference map by orthology, which does not show that the pathway is active here.
Class: Metabolism > Energy metabolism

CAM (Crassulacean acid metabolism), light (module M00169, complete in this genome):
1) (S)-Malate <=> Pyruvate + CO2. (S)-Malate + NADP+ <=> Pyruvate + CO2 + NADPH + H+ (R00216, EC 1.1.1.40). Catalysed by malate dehydrogenase (oxaloacetate-decarboxylating)(NADP+): maeB (BVG79_p1000015).
2) Pyruvate => Phosphoenolpyruvate. ATP + Pyruvate + Orthophosphate <=> AMP + Phosphoenolpyruvate + Diphosphate (R00206, EC 2.7.9.1). Catalysed by pyruvate, orthophosphate dikinase: ppdK (BVG79_00769).

Reductive pentose phosphate cycle (Calvin cycle) (module M00165, partly present):
1) CO2 + D-Ribulose 1,5-bisphosphate => 3-Phospho-D-glycerate. Reaction R00024. No gene is listed for this step.
2) 3-Phospho-D-glycerate => 3-Phospho-D-glyceroyl phosphate. ATP + 3-Phospho-D-glycerate <=> ADP + 3-Phospho-D-glyceroyl phosphate (R01512, EC 2.7.2.3). Catalysed by phosphoglycerate kinase: pgk (BVG79_00938).
3) 3-Phospho-D-glyceroyl phosphate => D-Glyceraldehyde 3-phosphate. D-Glyceraldehyde 3-phosphate + Orthophosphate + NAD+ <=> 3-Phospho-D-glyceroyl phosphate + NADH + H+ (R01061, EC 1.2.1.12). Catalysed by glyceraldehyde 3-phosphate dehydrogenase (phosphorylating): gapA (BVG79_01727).
4) D-Glyceraldehyde 3-phosphate <=> Glycerone phosphate (R01015, EC 5.3.1.1). Catalysed by triosephosphate isomerase (TIM): tpiA (BVG79_01173).
5) D-Glyceraldehyde 3-phosphate + Glycerone phosphate => D-Fructose 1,6-bisphosphate. D-Fructose 1,6-bisphosphate <=> Glycerone phosphate + D-Glyceraldehyde 3-phosphate (R01068, EC 4.1.2.13). Catalysed by fructose-bisphosphate aldolase, class I: fbaB (BVG79_00937).
6) D-Fructose 1,6-bisphosphate => D-Fructose 6-phosphate. D-Fructose 1,6-bisphosphate + H2O <=> D-Fructose 6-phosphate + Orthophosphate (R00762, EC 3.1.3.11). Catalysed by fructose-1,6-bisphosphatase II / sedoheptulose-1,7-bisphosphatase: glpX (BVG79_02114).
7) D-Fructose 6-phosphate + D-Glyceraldehyde 3-phosphate <=> D-Erythrose 4-phosphate + D-Xylulose 5-phosphate (R01067, EC 2.2.1.1). Catalysed by transketolase: tktA (BVG79_01724).
8) D-Erythrose 4-phosphate + Glycerone phosphate => Sedoheptulose 1,7-bisphosphate. Sedoheptulose 1,7-bisphosphate <=> Glycerone phosphate + D-Erythrose 4-phosphate (R01829, EC 4.1.2.13). Catalysed by fructose-bisphosphate aldolase, class I: fbaB.
9) From the product of step 7: D-Erythrose 4-phosphate + D-Fructose 6-phosphate => Sedoheptulose 7-phosphate + D-Glyceraldehyde 3-phosphate. Sedoheptulose 7-phosphate + D-Glyceraldehyde 3-phosphate <=> D-Erythrose 4-phosphate + D-Fructose 6-phosphate (R08575, EC 2.2.1.2). Catalysed by transaldolase: talA (BVG79_01482).
10) From the product of step 8: Sedoheptulose 1,7-bisphosphate => Sedoheptulose 7-phosphate. Sedoheptulose 1,7-bisphosphate + H2O <=> Sedoheptulose 7-phosphate + Orthophosphate (R01845, EC 3.1.3.11, 3.1.3.37). Catalysed by fructose-1,6-bisphosphatase II / sedoheptulose-1,7-bisphosphatase: glpX.
11) Sedoheptulose 7-phosphate + D-Glyceraldehyde 3-phosphate <=> D-Ribose 5-phosphate + D-Xylulose 5-phosphate (R01641, EC 2.2.1.1). Catalysed by transketolase: tktA.
12) D-Ribose 5-phosphate <=> D-Ribulose 5-phosphate (R01056, EC 5.3.1.6). Catalysed by ribose 5-phosphate isomerase A: BVG79_00611.
13) From the product of step 11: D-Xylulose 5-phosphate => D-Ribulose 5-phosphate. D-Ribulose 5-phosphate <=> D-Xylulose 5-phosphate (R01529, EC 5.1.3.1). Catalysed by ribulose-phosphate 3-epimerase: rpe (BVG79_02294).
14) D-Ribulose 5-phosphate => D-Ribulose 1,5-bisphosphate. Reaction R01523. No gene is listed for this step.

Further reactions:
* Oxaloacetate => (S)-Malate. (S)-Malate + NAD+ <=> Oxaloacetate + NADH + H+ (R00342, EC 1.1.1.37). Catalysed by malate dehydrogenase: mdh (BVG79_00132).
* Oxaloacetate => Phosphoenolpyruvate. ATP + Oxaloacetate <=> ADP + Phosphoenolpyruvate + CO2 (R00341, EC 4.1.1.49). Catalysed by phosphoenolpyruvate carboxykinase (ATP): pckA (BVG79_00243).

Modules complete in this genome:
* CAM (Crassulacean acid metabolism), light (M00169)
